Alginate biosynthesis in Rhodanobacter glycinis

Class: Glycan biosynthesis. Proteins placed by automatic annotation (unreviewed entries).

Other members. Genes: EAH88_11155 (A0A502C8W7)
